One subsystem of AGORA2 Prevotella maculosa OT 289, a genome-scale metabolic model of Prevotella maculosa OT 289, version 2.01: 12 reactions and 17 genes.
Reactions are grouped by the subsystem they have in other AGORA2 strains.

- 2 ATP + L-glutamine + H2O + Bicarbonate => 2 ADP + Carbamoyl phosphate + L-glutamate + 2 H+ + phosphate in the cytoplasm. Carbamoyl-Phosphate Synthase (Glutamine-Hydrolysing) (EC 6.3.5.5), encoded by HMPREF9944_RS01395 and HMPREF9944_RS01400.
- L-aspartate + Carbamoyl phosphate => N-Carbamoyl-L-aspartate + H+ + phosphate in the cytoplasm. aspartate carbamoyltransferase (EC 2.1.3.2), encoded by HMPREF9944_RS01775 or HMPREF9944_RS01770.
- (S)-dihydroorotate + H2O <=> N-Carbamoyl-L-aspartate + H+ in the cytoplasm. Dihydroorotase (EC 3.5.2.3), encoded by HMPREF9944_RS06955.
- ATP + L-glutamine + H2O + UTP => ADP + CTP + L-glutamate + 2 H+ + phosphate in the cytoplasm. CTP Synthase (Glutamine) (EC 6.3.4.2), encoded by HMPREF9944_RS11980.
- (S)-dihydroorotate + Ubiquinone-8 => Orotate + Ubiquinol-8 in the cytoplasm. dihydoorotic acid dehydrogenase (quinone8) (EC 1.3.5.2), encoded by HMPREF9944_RS00785 and HMPREF9944_RS00780.
- Orotate + 5-Phospho-alpha-D-ribose 1-diphosphate => Orotidine 5-phosphate + Diphosphate in the cytoplasm. Orotidine-5-phosphate pyrophosphate phosphoribosyltransferase (EC 2.4.2.10), encoded by HMPREF9944_RS03090.
- H+ + Orotidine 5-phosphate => CO2 + UMP in the cytoplasm. Orotidine-5-Phosphate Decarboxylase (EC 4.1.1.23), encoded by HMPREF9944_RS01615.
- (S)-dihydroorotate + Menaquinone 8 => Menaquinol 8 + Orotate in the cytoplasm. dihydroorotic acid (menaquinone-8) (EC 1.3.5.2), encoded by HMPREF9944_RS00780 and HMPREF9944_RS00785.
- ATP + Uridine => ADP + H+ + UMP in the cytoplasm. Uridine Kinase (ATP:Uridine) (EC 2.7.1.213, 2.7.1.48), encoded by HMPREF9944_RS06335 or HMPREF9944_RS09275.
- GTP + Uridine => GDP + H+ + UMP in the cytoplasm. uridine kinase (GTP:Uridine) (EC 2.7.1.48), encoded by HMPREF9944_RS06335 or HMPREF9944_RS09275.
- ITP(3-) + Uridine => H+ + IDP(3-) + UMP in the cytoplasm. uridine kinase (ITP:Uridine) (EC 2.7.1.48), encoded by HMPREF9944_RS09275 or HMPREF9944_RS06335.
- alpha-D-Ribose 5-phosphate + uracil <=> H2O + Pseudouridine 5-phosphate in the cytoplasm. yUMP synthetase (EC 4.2.1.70), encoded by (HMPREF9944_RS11220 and HMPREF9944_RS06450) or (HMPREF9944_RS03965 and HMPREF9944_RS07230 and HMPREF9944_RS02555 and unknown genes.

Subsystem: Pyrimidine synthesis